Organism: Pseudoclavibacter endophyticus. Proteins placed by automatic annotation (unreviewed entries).

Sub-pathway: CoA from (R)-pantothenate
Step 1 of 5: pantothenate kinase (EC 2.7.1.33). Genes: coaA (F8O04_03330, A0A6H9WEI8)
  (R)-pantothenate + ATP = (R)-4'-phosphopantothenate + ADP + H(+) [RHEA:16373]
Step 3 of 5: phosphopantothenoylcysteine decarboxylase (EC 4.1.1.36); phosphopantothenate--cysteine ligase (CTP) (EC 6.3.2.5). Genes: coaBC (F8O04_07790, A0A6H9WUD2)
  N-[(R)-4-phosphopantothenoyl]-L-cysteine + H(+) = (R)-4'-phosphopantetheine + CO2 [RHEA:16793]
  (R)-4'-phosphopantothenate + L-cysteine + CTP = N-[(R)-4-phosphopantothenoyl]-L-cysteine + CMP + diphosphate + H(+) [RHEA:19397]
Step 4 of 5: pantetheine-phosphate adenylyltransferase (EC 2.7.7.3). Genes: coaD (F8O04_03215, A0A6H9WMN3)
  (R)-4'-phosphopantetheine + ATP + H(+) = 3'-dephospho-CoA + diphosphate [RHEA:19801]
Step 5 of 5: dephospho-CoA kinase (EC 2.7.1.24). Genes: coaE (F8O04_07965, A0A6H9WMM6)
  3'-dephospho-CoA + ATP = ADP + CoA + H(+) [RHEA:18245]

Pathway: coenzyme A biosynthesis (cofactor biosynthesis) in Pseudoclavibacter endophyticus.
